Target: Cir1
Organism: Mus musculus (translated from human by orthology)
Identifier: Q9DA19
Protein name: Corepressor of RBPJ and splicing regulator

Regulation collected from pathway and interaction resources:
1. Rbpj (Recombining binding protein suppressor of hairless) activates Cir1 [CancerCellMap, Cui2007, HPRD, NetPath, SIGNOR, SPIKE, SignaLink3, Wang; PMID 9874765, 19165418, 23331499]
2. Signalling regulators without a cited paper, each activates Cir1: Kat7 [Cui2007, Wang]
3. Foxp3 (Forkhead box protein P3) regulates transcription of Cir1 [HTRIdb; PMID 20554955]
4. Binding partners, no direction known: Hat1 [Cui2007, Wang]; Hdac1 [SPIKE, Wang; PMID 9874765]; Hdac2 [CancerCellMap, Cui2007, HPRD, NetPath, SPIKE, Wang; PMID 9874765]; Ncor2 [HPRD, Wang; PMID 11509665]; Sap30 [CancerCellMap, Cui2007, HINT, HPRD, NetPath, SPIKE, Wang; PMID 9874765, 11000236]; Snw1 [HPRD, Lit-BM-17; PMID 10644367]; Srsf1 [Lit-BM-17, SPIKE; PMID 15652350]; Srsf2 [HINT, HPRD, Lit-BM-17; PMID 15652350, 3031469]; U2af1 [Lit-BM-17, SPIKE; PMID 15652350]; rp9 [HINT, Lit-BM-17; PMID 15652350, 33961781]